Organism: Aster yellows witches-broom phytoplasma AYWB, genome GCF_000012225.1 (Mycoplasmota); 31 of 33 orthologous groups of one pathway present.

- RplA, Ribosomal protein L1 (COG0081): AYWB_RS02220 (WP_011412745.1, 230 aa)
- RplB, Ribosomal protein L2 (COG0090): AYWB_RS02545 (WP_011412798.1, 276 aa)
- RplC, Ribosomal protein L3 (COG0087): AYWB_RS02560 (WP_011412801.1, 221 aa)
- RplD, Ribosomal protein L4 (COG0088): AYWB_RS02555 (WP_011412800.1, 207 aa)
- RplE, Ribosomal protein L5 (COG0094): AYWB_RS02500 (WP_011412789.1, 181 aa)
- RplF, Ribosomal protein L6P/L9E (COG0097): AYWB_RS02485 (WP_011412786.1, 184 aa)
- RplI, Ribosomal protein L9 (COG0359): AYWB_RS00030 (WP_011412290.1, 849 aa)
- RplJ, Ribosomal protein L10 (COG0244): AYWB_RS02215 (WP_041639872.1, 169 aa)
- RplK, Ribosomal protein L11 (COG0080): AYWB_RS02225 (WP_011412746.1, 141 aa)
- RplL, Ribosomal protein L7/L12 (COG0222): AYWB_RS02210 (WP_041639870.1, 125 aa)
- RplM, Ribosomal protein L13 (COG0102): AYWB_RS02870 (WP_011412861.1, 152 aa)
- RplN, Ribosomal protein L14 (COG0093): AYWB_RS02510 (WP_011412791.1, 120 aa)
- RplO, Ribosomal protein L15 (COG0200): AYWB_RS02465 (WP_011412782.1, 145 aa)
- RplP, Ribosomal protein L16/L10AE (COG0197): AYWB_RS02525 (WP_011412794.1, 140 aa)
- RplQ, Ribosomal protein L17 (COG0203): AYWB_RS02420 (WP_011412774.1, 118 aa)
- RplR, Ribosomal protein L18 (COG0256): AYWB_RS02480 (WP_011412785.1, 117 aa)
- RplS, Ribosomal protein L19 (COG0335): AYWB_RS01505 (WP_011412589.1, 118 aa)
- RplT, Ribosomal protein L20 (COG0292): AYWB_RS03225 (WP_011412938.1, 227 aa)
- RplU, Ribosomal protein L21 (COG0261): AYWB_RS03090 (WP_011412907.1, 102 aa)
- RplV, Ribosomal protein L22 (COG0091): AYWB_RS02535 (WP_011412796.1, 129 aa)
- RplW, Ribosomal protein L23 (COG0089): AYWB_RS02550 (WP_011412799.1, 96 aa)
- RplX, Ribosomal protein L24 (COG0198): AYWB_RS02505 (WP_011412790.1, 115 aa)
- RpmA, Ribosomal protein L27 (COG0211): AYWB_RS03080 (WP_011160463.1, 92 aa)
- RpmB, Ribosomal protein L28 (COG0227): AYWB_RS02970 (WP_011412882.1, 62 aa)
- RpmC, Ribosomal protein L29 (COG0255): AYWB_RS02520 (WP_011412793.1, 107 aa)
- RpmD, Ribosomal protein L30/L7E (COG1841): AYWB_RS02470 (WP_011412783.1, 65 aa)
- RpmE, Ribosomal protein L31 (COG0254): AYWB_RS02975 (WP_011412883.1, 90 aa)
- RpmF, Ribosomal protein L32 (COG0333): AYWB_RS02570 (WP_011412804.1, 68 aa)
- RpmG, Ribosomal protein L33 (COG0267): AYWB_RS02240 (WP_041639877.1, 48 aa), AYWB_RS02330 (WP_011412756.1, 49 aa)
- RpmH, Ribosomal protein L34 (COG0230): AYWB_RS02305 (WP_011412754.1, 44 aa)
- RpmJ, Ribosomal protein L36 (COG0257): AYWB_RS02440 (WP_011160599.1, 38 aa)
Not found in this genome: RplY (COG1825), RpmI (COG0291)

Pathway or system: Ribosome 50S subunit.
